A KEGG organism pathway
Organism: Bradyrhizobium cosmicum (Prokaryotes > Bacteria > Alphaproteobacteria > Bradyrhizobium)
Projected from a reference pathway through KEGG orthologs, so not all of it need apply to this organism.

## Reactions
  Dolichyl phosphate D-mannose + [Protein]-L-serine => (Man)1 (Ser/Thr)1. Dolichyl phosphate D-mannose + [Protein]-L-serine <=> Dolichyl phosphate + G13027 (R07620, EC 2.4.1.109). Catalysed by dolichyl-phosphate-mannose-protein mannosyltransferase: S23_55950.

The pathway described above: Mannose type O-glycan biosynthesis - Bradyrhizobium cosmicum
KEGG pathway brs00515
Class: Metabolism > Glycan biosynthesis and metabolism

Biosynthesis of mammalian O-mannosyl glycans is initiated by the transfer of mannose from mannose-P-Dol to serine or threonine residue, followed by extensions with N-acetylglucosamine (GlcNAc) and galactose (Gal) to generate core M1, M2 and M3 glycans. Core M1 and M2 glycans can then be further attached by fucose residues, sialic acid terminals and sulfatded glucuroinc acid terminals. Core M3 glycan is involved in the synthesis of alpha-dystroglycan, a heavily glycosylated protein found in muscle and brain tissues. Core M3 glycan contains a tandem repeat of ribitol 5-phosphate (Rbo5P) and -alpha3-GlcA-beta3-Xyl- repeating structures. Defects of genes encoding core glycans and modified core M3 glycans are associated with various congenital diseases, such as muscular dystrophies caused by reduced O-mannosylation of alpha-dystroglycan in skeletal muscles.
